Fatty acid degradation - Streptococcus merionis
KEGG pathway smen00071
Organism: Streptococcus merionis (Prokaryotes > Bacteria > Bacilli > Streptococcus)
Genes are placed on KEGG's reference pathway by orthology. The organism may not use every step.
Class: Metabolism > Lipid metabolism

Reactions
  3-Oxohexanoyl-CoA <=> Butanoyl-CoA + Acetyl-CoA. Acetyl-CoA + Butanoyl-CoA <=> CoA + 3-Oxohexanoyl-CoA (R01177, EC 2.3.1.9). Catalysed by acetyl-CoA C-acetyltransferase: thlA (SAMEA4412692_0739), SAMEA4412692_0893.
  Acetoacetyl-CoA <=> Acetyl-CoA. 2 Acetyl-CoA <=> CoA + Acetoacetyl-CoA (R00238, EC 2.3.1.9). Catalysed by acetyl-CoA C-acetyltransferase: thlA, SAMEA4412692_0893.
  Primary alcohol <=> Aldehyde. Primary alcohol + NAD+ <=> Aldehyde + NADH + H+ (R00623, EC 1.1.1.1). Catalysed by acetaldehyde dehydrogenase / alcohol dehydrogenase: adhE_3 (SAMEA4412692_1749); alcohol dehydrogenase, propanol-preferring: adhP (SAMEA4412692_1751).
